Organism: Adlercreutzia equolifaciens DSM 19450, genome GCF_000478885.1 (Actinomycetota); 3 of 8 orthologous groups of one pathway present.

- UbiE, Ubiquinone/menaquinone biosynthesis C-methylase UbiE/MenG (COG2226): AEQU_RS00355 (WP_009608914.1, 1797 aa), AEQU_RS08110 (WP_022740440.1, 247 aa), AEQU_RS11840 (WP_022739709.1, 244 aa)
- BioB, Biotin synthase (COG0502; EC 2.8.1.6): AEQU_RS11310 (WP_022741744.1, 356 aa)
  (4R,5S)-dethiobiotin + (sulfur carrier)-SH + 2 reduced [2Fe-2S]-[ferredoxin] + 2 S-adenosyl-L-methionine = (sulfur carrier)-H + biotin + 2 5'-deoxyadenosine + 2 L-methionine + 2 oxidized [2Fe-2S]-[ferredoxin]
- BirA2, Biotin-protein ligase (COG0340; EC 6.3.4.15): AEQU_RS08290 (WP_022740476.1, 281 aa)
  biotin + L-lysyl-[protein] + ATP = N(6)-biotinyl-L-lysyl-[protein] + AMP + diphosphate + H(+)
Not found in this genome: CypX (COG2124), BioW (COG1424), BioF (COG0156), BioA (COG0161), BioD (COG0132)

Pathway or system: Biotin biosynthesis.
